MapMan bin: Cellular respiration > oxidative phosphorylation > cytochrome c reductase complex > peptidase component MPP heterodimer > subunit beta
Species: Davidia involucrata
Database: MapMan bin assignment (PLAZA 5.0)
Identifier: 2.4.3.3.2
Parent bin: Cellular respiration > oxidative phosphorylation > cytochrome c reductase complex > peptidase component MPP heterodimer

Genes assigned to this bin (2):
- Dinv34954
- Dinv16718
